Organism: Triticum aestivum
Source: MapMan bin assignment (PLAZA 5.0)

Genes assigned to this bin (6):
LOC123182568, LOC123062045, LOC123065739, LOC123139415, LOC123058631, LOC123074817

MapMan bin: RNA biosynthesis > RNA polymerase II-dependent transcription > transcription initiation > TFIIf basal transcription factor heterodimer > subunit beta
Identifier: 15.3.3.4.2
Parent bin: RNA biosynthesis > RNA polymerase II-dependent transcription > transcription initiation > TFIIf basal transcription factor heterodimer
